Organism: Pan troglodytes

Receptors in cell-cell communication lists:
ACKR1 (Atypical chemokine receptor 1): listed by ConnectomeDB2025; inferred from the human pair; PMID 15358176
ACKR3: listed by ConnectomeDB2025; inferred from the human pair; PMID 16940167, 27875312, 29180449
CCR3: listed by ConnectomeDB2025; inferred from the human pair; PMID 11110785
CCR5 (C-C chemokine receptor type 5): listed by ConnectomeDB2025; inferred from the human pair; PMID 15178708
CXCR3: listed by ConnectomeDB2025; inferred from the human pair; PMID 10556837, 12884299, 15273303, 15761110, 9625760

Ligand: CXCL11